# Vancomycin resistance - Thiothrix winogradskyi
KEGG pathway twn01502
Organism: Thiothrix winogradskyi (Prokaryotes > Bacteria > other Gammaproteobacteria > Thiothrix)
Genes are placed on KEGG's reference pathway by orthology. The organism may not use every step.
Class: Human Diseases > Drug resistance: antimicrobial

[Genes]
  L2Y54_09095: D-alanine--D-alanine ligase [K01921; EC 6.3.2.4]
  alr (L2Y54_16085): alanine racemase [K01775; EC 5.1.1.1]
  L2Y54_09065: UDP-N-acetylmuramoyl-tripeptide--D-alanyl-D-alanine ligase [K01929; EC 6.3.2.10]
  mraY (L2Y54_09070): phospho-N-acetylmuramoyl-pentapeptide-transferase [K01000; EC 2.7.8.13]
  murG (L2Y54_09085): undecaprenyldiphospho-muramoylpentapeptide beta-N-acetylglucosaminyltransferase [K02563; EC 2.4.1.227]
